Transport, periplasmatic in Dyadobacter beijingensis DSM 21582 (part 1 of 2)
Subsystem of AGORA2 Dyadobacter beijingensis DSM 21582, a genome-scale metabolic model of Dyadobacter beijingensis DSM 21582, version 2.01. It holds 236 reactions.

reaction | equation | compartment | EC | gene rule | PMID
12PPD_Stex: (S)-propane-1,2-diol diffusion extracellular to periplasm | (S)-propane-1,2-diol [extracellular space] ⇌ (S)-propane-1,2-diol [periplasm] | several | - | - | -
12PPDtpp: S-Propane-1,2-diol facilitated transport, periplasmatic | (S)-propane-1,2-diol [periplasm] ⇌ (S)-propane-1,2-diol [cytosol] | several | - | - | -
26DAP_Mtex: meso-2,6-Diaminoheptanedioate diffusion extracellular to periplasm | meso-2,6-Diaminoheptanedioate [extracellular space] ⇌ meso-2,6-Diaminoheptanedioate [periplasm] | several | - | - | -
DAPabcpp: M-diaminopimelic acid ABC transport, periplasmatic | meso-2,6-Diaminoheptanedioate [periplasm] + ATP [cytosol] + Water [cytosol] → meso-2,6-Diaminoheptanedioate [cytosol] + ADP [cytosol] + proton [cytosol] + hydrogenphosphate [cytosol] | several | - | - | -
2HYOXPLACtex: 2-Hydroxyphenylacetate diffusion extracellular to periplasm | 2-Hydroxyphenylacetate [extracellular space] ⇌ 2-Hydroxyphenylacetate [periplasm] | several | - | - | -
2HYOXPLACt2rpp: 2-Hydroxyphenylacetate transport in via proton symport reversible, periplasmatic | 2-Hydroxyphenylacetate [periplasm] + proton [periplasm] ⇌ 2-Hydroxyphenylacetate [cytosol] + proton [cytosol] | several | - | - | -
34DHPHEtex: L-dopa diffusion extracellular to periplasm | L-dopa [extracellular space] ⇌ L-dopa [periplasm] | several | - | - | -
34DHPHEt2pp: L-Dopa transport in via proton symport, periplasmatic | L-dopa [periplasm] + proton [periplasm] → L-dopa [cytosol] + proton [cytosol] | several | - | - | -
3MOPtex: 3-methyl-2-oxopentanoate diffusion extracellular to periplasm | 3-methyl-2-oxopentanoate [extracellular space] ⇌ 3-methyl-2-oxopentanoate [periplasm] | several | - | - | -
3MOPt2rpp: 3-Methyl-2-oxopentanoate transport via proton symport reversible, periplasmatic | 3-methyl-2-oxopentanoate [periplasm] + proton [periplasm] ⇌ 3-methyl-2-oxopentanoate [cytosol] + proton [cytosol] | several | - | - | -
4ABZtex: 4-Aminobenzoate diffusion extracellular to periplasm | 4-Aminobenzoate [extracellular space] ⇌ 4-Aminobenzoate [periplasm] | several | - | - | -
4ABZt2pp: 4-aminobenzoic acid transport via proton symport, periplasmatic | 4-Aminobenzoate [periplasm] + proton [periplasm] → 4-Aminobenzoate [cytosol] + proton [cytosol] | several | - | - | -
4HBZtex: 4-hydroxybenzoate diffusion extracellular to periplasm | 4-hydroxybenzoate [extracellular space] ⇌ 4-hydroxybenzoate [periplasm] | several | - | - | -
4HBZt2pp: 4-Hydroxybenzoate transport via proton symport, periplasmatic | 4-hydroxybenzoate [periplasm] + proton [periplasm] ⇌ 4-hydroxybenzoate [cytosol] + proton [cytosol] | several | - | - | -
5FURAtex: 5-Fluorouracil diffusion extracellular to periplasm | 5-Fluorouracil [extracellular space] ⇌ 5-Fluorouracil [periplasm] | several | - | - | -
5FURAtpp: 5-Fluorouracil transport via Faciliated Diffusion, periplasmatic | 5-Fluorouracil [periplasm] ⇌ 5-Fluorouracil [cytosol] | several | - | - | -
5HTRPtex: 5-hydroxy-L-tryptophan diffusion extracellular to periplasm | 5-hydroxy-L-tryptophan [extracellular space] ⇌ 5-hydroxy-L-tryptophan [periplasm] | several | - | - | -
5HTRPt2pp: L-Dopa transport in via proton symport, periplasmatic | 5-hydroxy-L-tryptophan [periplasm] + proton [periplasm] → 5-hydroxy-L-tryptophan [cytosol] + proton [cytosol] | several | - | - | -
7A_CZPtex: 7-Aminoclonazepam diffusion extracellular to periplasm | 7-Aminoclonazepam [extracellular space] ⇌ 7-Aminoclonazepam [periplasm] | several | - | - | -
t7ACZPpp: 7-Aminoclonazepam transport, reversible, hypothetical reaction, periplasmatic | 7-Aminoclonazepam [periplasm] ⇌ 7-Aminoclonazepam [cytosol] | several | - | - | -
ACGAMtex: N-acetyl-D-glucosamine diffusion extracellular to periplasm | N-acetyl-D-glucosamine [extracellular space] ⇌ N-acetyl-D-glucosamine [periplasm] | several | - | - | -
ACGAptspp: N-Acetyl-D-glucosamine transport via PEP:Pyr PTS, periplasmatic | N-acetyl-D-glucosamine [periplasm] + Phosphoenolpyruvate [cytosol] → N-acetyl-D-glucosamine 6-phosphate(2-) [cytosol] + Pyruvate [cytosol] | several | - | - | -
ADNtex: Adenosine diffusion extracellular to periplasm | Adenosine [extracellular space] ⇌ Adenosine [periplasm] | several | - | - | -
ADNCNT3tcpp: Adenosine Transport Cnt3, periplasmatic | Adenosine [periplasm] + proton [periplasm] ⇌ Adenosine [cytosol] + proton [cytosol] | several | - | - | -
ADOCBLtex: Adenosylcobalamin diffusion extracellular to periplasm | Adenosylcobalamin [extracellular space] ⇌ Adenosylcobalamin [periplasm] | several | - | - | -
ADOCBLabcpp: Adenosylcobalamin transport via ABC system, periplasmatic | Adenosylcobalamin [periplasm] + ATP [cytosol] + Water [cytosol] → Adenosylcobalamin [cytosol] + ADP [cytosol] + proton [cytosol] + hydrogenphosphate [cytosol] | several | - | - | -
AKGtex: 2-Oxoglutarate diffusion extracellular to periplasm | 2-Oxoglutarate [extracellular space] ⇌ 2-Oxoglutarate [periplasm] | several | - | - | -
AKGt2rpp: 2-oxoglutarate reversible transport via symport, periplasmatic | 2-Oxoglutarate [periplasm] + proton [periplasm] ⇌ 2-Oxoglutarate [cytosol] + proton [cytosol] | several | - | - | -
ALA_Ltex: L-alanine diffusion extracellular to periplasm | L-alanine [extracellular space] ⇌ L-alanine [periplasm] | several | - | - | -
ALAt4rpp: Alanine-Sodium symporter, periplasmatic | L-alanine [periplasm] + Sodium [periplasm] ⇌ L-alanine [cytosol] + Sodium [cytosol] | several | - | - | -
ANZPtex: 7-Amino Nitrozepam diffusion extracellular to periplasm | 7-Amino Nitrozepam [extracellular space] ⇌ 7-Amino Nitrozepam [periplasm] | several | - | - | -
tANZPpp: 7-Amino Nitrozepam transport, reversible, hypothetical reaction, periplasmatic | 7-Amino Nitrozepam [periplasm] ⇌ 7-Amino Nitrozepam [cytosol] | several | - | - | -
ARAB_Ltex: L-arabinose diffusion extracellular to periplasm | L-arabinose [extracellular space] ⇌ L-arabinose [periplasm] | several | - | - | -
ARBabcpp: L-arabinose transport via ABC system, periplasmatic | L-arabinose [periplasm] + ATP [cytosol] + Water [cytosol] → ADP [cytosol] + L-arabinose [cytosol] + proton [cytosol] + hydrogenphosphate [cytosol] | several | 3.6.3.17 | - | -
ARBTtex: Arbutin diffusion extracellular to periplasm | Arbutin [extracellular space] ⇌ Arbutin [periplasm] | several | - | - | -
ARBTptspp: arbutin transport via PEP:Pyr PTS, periplasmatic | Arbutin [periplasm] + Phosphoenolpyruvate [cytosol] → Arbutin 6-phosphate [cytosol] + Pyruvate [cytosol] | several | - | - | -
ASN_Ltex: L-asparagine diffusion extracellular to periplasm | L-asparagine [extracellular space] ⇌ L-asparagine [periplasm] | several | - | - | -
ASNt2rpp: L-asparagine reversible transport via proton symport, periplasmatic | L-asparagine [periplasm] + proton [periplasm] ⇌ L-asparagine [cytosol] + proton [cytosol] | several | - | - | -
CA2tex: calcium(2+) diffusion extracellular to periplasm | calcium(2+) [extracellular space] ⇌ calcium(2+) [periplasm] | several | 3.6.3.8 | - | -
CAt4ipp: Calcium transport via proton antiport, irreversible, periplasmatic | calcium(2+) [periplasm] + proton [cytosol] → calcium(2+) [cytosol] + proton [periplasm] | several | - | - | -
CBL1tex: Cob(I)alamin diffusion extracellular to periplasm | Cob(I)alamin [extracellular space] ⇌ Cob(I)alamin [periplasm] | several | - | - | -
CBL1abcpp: Cob(1)alamin transport via ABC system, periplasmatic | ATP [cytosol] + Cob(I)alamin [periplasm] + Water [cytosol] → ADP [cytosol] + Cob(I)alamin [cytosol] + proton [cytosol] + hydrogenphosphate [cytosol] | several | 3.6.3.33 | - | -
CBL2tex: Cob(II)alamin diffusion extracellular to periplasm | Cob(II)alamin [extracellular space] ⇌ Cob(II)alamin [periplasm] | several | - | - | -
CBL2abcpp: Cob(II)alamin transport via ABC system, periplasmatic | ATP [cytosol] + Cob(II)alamin [periplasm] + Water [cytosol] → ADP [cytosol] + Cob(II)alamin [cytosol] + proton [cytosol] + hydrogenphosphate [cytosol] | several | - | - | -
CD2abc1pp: cadmium transport out via ABC system, periplasmatic | ATP [cytosol] + Cadmium [cytosol] + Water [cytosol] → ADP [cytosol] + Cadmium [periplasm] + proton [cytosol] + hydrogenphosphate [cytosol] | several | - | - | -
CD2tex: Cadmium diffusion extracellular to periplasm | Cadmium [extracellular space] ⇌ Cadmium [periplasm] | several | - | - | -
CELLBtex: cellobiose diffusion extracellular to periplasm | cellobiose [extracellular space] ⇌ cellobiose [periplasm] | several | - | - | -
CELLBabcpp: Cellobiose transport via ATP transporter, periplasmatic | ATP [cytosol] + cellobiose [periplasm] + Water [cytosol] → ADP [cytosol] + cellobiose [cytosol] + proton [cytosol] + hydrogenphosphate [cytosol] | several | - | - | -
CGLYtex: L-cysteinylglycine diffusion extracellular to periplasm | L-cysteinylglycine [extracellular space] ⇌ L-cysteinylglycine [periplasm] | several | - | - | -
CGLYt3_2_pp: Cys-Gly Transport in via Proton Symport, periplasmatic | L-cysteinylglycine [periplasm] + 2 proton [periplasm] → L-cysteinylglycine [cytosol] + 2 proton [cytosol] | several | - | - | -
CHLPHNCLtex: Chloramphenicol diffusion extracellular to periplasm | Chloramphenicol [extracellular space] ⇌ Chloramphenicol [periplasm] | several | - | - | -
tCAPpp: Chloramphenicol transport, reversible, hypothetical reaction, periplasmatic | Chloramphenicol [periplasm] ⇌ Chloramphenicol [cytosol] | several | - | - | -
CITtex: Citrate diffusion extracellular to periplasm | Citrate [extracellular space] ⇌ Citrate [periplasm] | several | - | - | -
CITt2pp: citrate transport in via proton symport, periplasmatic | Citrate [periplasm] + proton [periplasm] → Citrate [cytosol] + proton [cytosol] | several | - | - | -
CLtex: Chloride diffusion extracellular to periplasm | Chloride [extracellular space] ⇌ Chloride [periplasm] | several | - | - | -
r2137pp: Major Facilitator(MFS) TCDB:2.A.1.14.6, periplasmatic | Chloride [periplasm] ⇌ Chloride [cytosol] | several | - | - | -
CO2tex: carbon dioxide diffusion extracellular to periplasm | Carbon dioxide [extracellular space] ⇌ Carbon dioxide [periplasm] | several | - | - | -
CO2tpp: CO2 Transporter via Diffusion, periplasmatic | Carbon dioxide [periplasm] ⇌ Carbon dioxide [cytosol] | several | - | - | -
COBALT2tex: Co2+ diffusion extracellular to periplasm | Co2+ [extracellular space] ⇌ Co2+ [periplasm] | several | - | - | -
COBALTt5pp: cobalt transport in/out via permease (no H+), periplasmatic | Co2+ [cytosol] ⇌ Co2+ [periplasm] | several | - | - | -
CU2tex: Cu2+ diffusion extracellular to periplasm | Cu2+ [extracellular space] ⇌ Cu2+ [periplasm] | several | - | - | -
Cuabcpp: Copper transport via ABC system, periplasmatic | ATP [cytosol] + Cu2+ [periplasm] + Water [cytosol] → ADP [cytosol] + Cu2+ [cytosol] + proton [cytosol] + hydrogenphosphate [cytosol] | several | - | - | -
Cut1pp: Copper export via ATPase, periplasmatic | ATP [cytosol] + Cu2+ [cytosol] + Water [cytosol] → ADP [cytosol] + Cu2+ [periplasm] + proton [cytosol] + hydrogenphosphate [cytosol] | several | - | - | -
CYTDtex: Cytidine diffusion extracellular to periplasm | Cytidine [extracellular space] ⇌ Cytidine [periplasm] | several | - | - | -
CYTDt2rpp: Cytidine Transport in via Proton Symport, Reversible, periplasmatic | Cytidine [periplasm] + proton [periplasm] ⇌ Cytidine [cytosol] + proton [cytosol] | several | - | - | -
CZPtex: Clonazepam diffusion extracellular to periplasm | Clonazepam [extracellular space] ⇌ Clonazepam [periplasm] | several | - | - | -
tCZPpp: Clonazepam transport, reversible, hypothetical reaction, periplasmatic | Clonazepam [periplasm] ⇌ Clonazepam [cytosol] | several | - | - | -
DAD_2tex: 2-deoxyadenosine diffusion extracellular to periplasm | 2-deoxyadenosine [extracellular space] ⇌ 2-deoxyadenosine [periplasm] | several | - | - | -
DADNt2rpp: deoxyadenosine transport in via proton symport reversible, periplasmatic | 2-deoxyadenosine [periplasm] + proton [periplasm] ⇌ 2-deoxyadenosine [cytosol] + proton [cytosol] | several | - | - | -
DCYTtex: Deoxycytidine diffusion extracellular to periplasm | Deoxycytidine [extracellular space] ⇌ Deoxycytidine [periplasm] | several | - | - | -
DCYTt2rpp: deoxycytidine transport in via proton symport reversible, periplasmatic | Deoxycytidine [periplasm] + proton [periplasm] ⇌ Deoxycytidine [cytosol] + proton [cytosol] | several | - | - | -
DGSNtex: Deoxyguanosine diffusion extracellular to periplasm | Deoxyguanosine [extracellular space] ⇌ Deoxyguanosine [periplasm] | several | - | - | -
DGSNt2pp: deoxyguanosine transport in via proton symport, periplasmatic | Deoxyguanosine [periplasm] + proton [periplasm] → Deoxyguanosine [cytosol] + proton [cytosol] | several | - | - | -
DINtex: Deoxyinosine diffusion extracellular to periplasm | Deoxyinosine [extracellular space] ⇌ Deoxyinosine [periplasm] | several | - | - | -
DINSt2pp: deoxyinosine transport in via proton symport, periplasmatic | Deoxyinosine [periplasm] + proton [periplasm] → Deoxyinosine [cytosol] + proton [cytosol] | several | - | - | -
DOPAt2pp: Dopamine transport out via proton symport, periplasmatic | Dopamine [cytosol] + proton [cytosol] → Dopamine [periplasm] + proton [periplasm] | several | - | - | -
DOPAtex: Dopamine diffusion extracellular to periplasm | Dopamine [extracellular space] ⇌ Dopamine [periplasm] | several | - | - | -
DRIBtex: 2-deoxy-D-ribose diffusion extracellular to periplasm | 2-deoxy-D-ribose [extracellular space] ⇌ 2-deoxy-D-ribose [periplasm] | several | - | - | -
DRIBabcpp: Deoxyribose transport via ABC system, periplasmatic | ATP [cytosol] + 2-deoxy-D-ribose [periplasm] + Water [cytosol] → ADP [cytosol] + 2-deoxy-D-ribose [cytosol] + proton [cytosol] + hydrogenphosphate [cytosol] | several | - | - | -
DURItex: Deoxyuridine diffusion extracellular to periplasm | Deoxyuridine [extracellular space] ⇌ Deoxyuridine [periplasm] | several | - | - | -
DURIt2pp: deoxyuridine transport in via proton symport, periplasmatic | Deoxyuridine [periplasm] + proton [periplasm] → Deoxyuridine [cytosol] + proton [cytosol] | several | - | - | -
ETHAtex: etha[c] diffusion extracellular to periplasm | Ethanolamine [extracellular space] ⇌ Ethanolamine [periplasm] | several | - | - | -
ETHAt2pp: Ethanolamine transport in via proton symport, periplasmatic | Ethanolamine [periplasm] + proton [periplasm] → Ethanolamine [cytosol] + proton [cytosol] | several | - | - | -
FCSNtex: 5-Fluorocytosine diffusion extracellular to periplasm | 5-Fluorocytosine [extracellular space] ⇌ 5-Fluorocytosine [periplasm] | several | - | - | -
FCSNtpp: 5-fluorocytosine transport via Faciliated Diffusion, periplasmatic | 5-Fluorocytosine [periplasm] ⇌ 5-Fluorocytosine [cytosol] | several | - | - | -
FE2tex: Fe2+ diffusion extracellular to periplasm | Fe2+ [extracellular space] ⇌ Fe2+ [periplasm] | several | - | - | -
FE2abcpp: iron (II) transport via ABC system, periplasmatic | ATP [cytosol] + Fe2+ [periplasm] + Water [cytosol] → ADP [cytosol] + Fe2+ [cytosol] + proton [cytosol] + hydrogenphosphate [cytosol] | several | - | - | -
FE3tex: Fe3+ diffusion extracellular to periplasm | Fe3+ [extracellular space] ⇌ Fe3+ [periplasm] | several | - | - | -
FE3abcpp: iron (III) transport via ABC system, periplasmatic | ATP [cytosol] + Fe3+ [periplasm] + Water [cytosol] → ADP [cytosol] + Fe3+ [cytosol] + proton [cytosol] + hydrogenphosphate [cytosol] | several | 3.6.3.30 | - | -
FRUtex: D-Fructose diffusion extracellular to periplasm | D-Fructose [extracellular space] ⇌ D-Fructose [periplasm] | several | - | - | -
FRUptspp: D-fructose transport via PEP:Pyr PTS, periplasmatic | D-Fructose [periplasm] + Phosphoenolpyruvate [cytosol] → D-Fructose 1-phosphate [cytosol] + Pyruvate [cytosol] | several | - | - | -
FUC_Ltex: L-fucose diffusion extracellular to periplasm | L-fucose [extracellular space] ⇌ L-fucose [periplasm] | several | - | - | -
FUCt2_1pp: L-fucose transport via proton symport (2 per proton), periplasmatic | 2 L-fucose [periplasm] + proton [periplasm] ⇌ 2 L-fucose [cytosol] + proton [cytosol] | several | - | - | -
GALTtex: galactitol diffusion extracellular to periplasm | galactitol [extracellular space] ⇌ galactitol [periplasm] | several | - | - | -
GALTptspp: Galactitol transport via PEP:Pyr PTS, periplasmatic | galactitol [periplasm] + Phosphoenolpyruvate [cytosol] → Galactitol 1-phosphate [cytosol] + Pyruvate [cytosol] | several | - | - | -
GALURt2rpp: galacturonate transport in via proton symport, periplasmatic | D-Galacturonate [cytosol] + proton [cytosol] ⇌ D-Galacturonate [periplasm] + proton [periplasm] | several | - | - | -
GALURtex: D-Galacturonate diffusion extracellular to periplasm | D-Galacturonate [extracellular space] ⇌ D-Galacturonate [periplasm] | several | - | - | -
GALtex: D-Galactose diffusion extracellular to periplasm | D-Galactose [extracellular space] ⇌ D-Galactose [periplasm] | several | - | - | -
GALabcpp: D-galactose transport via ABC system, periplasmatic | ATP [cytosol] + D-Galactose [periplasm] + Water [cytosol] → ADP [cytosol] + D-Galactose [cytosol] + proton [cytosol] + hydrogenphosphate [cytosol] | several | 3.6.3.17 | - | -
GALt1rpp: Galactose Transport (Uniport), periplasmatic | D-Galactose [periplasm] ⇌ D-Galactose [cytosol] | several | - | - | -
GAMtex: D-Glucosamine diffusion extracellular to periplasm | D-Glucosamine [extracellular space] ⇌ D-Glucosamine [periplasm] | several | - | - | -
GAMptspp: D-glucosamine transport via PEP:Pyr PTS, periplasmatic | D-Glucosamine [periplasm] + Phosphoenolpyruvate [cytosol] → D-Glucosamine 6-phosphate [cytosol] + Pyruvate [cytosol] | several | - | - | -
GCALDtex: glycolaldehyde diffusion extracellular to periplasm | glycolaldehyde [extracellular space] ⇌ glycolaldehyde [periplasm] | several | - | - | -
GCALDtpp: Glycoaldehydye reversible transport, periplasmatic | glycolaldehyde [periplasm] ⇌ glycolaldehyde [cytosol] | several | - | - | -
GLCNtex: D-gluconate diffusion extracellular to periplasm | D-gluconate [extracellular space] ⇌ D-gluconate [periplasm] | several | - | - | -
GLCNt2rpp: D-gluconate transport via proton symport, reversible, periplasmatic | D-gluconate [periplasm] + proton [periplasm] ⇌ D-gluconate [cytosol] + proton [cytosol] | several | - | - | -
GLCURtex: D-glucuronate diffusion extracellular to periplasm | D-glucuronate [extracellular space] ⇌ D-glucuronate [periplasm] | several | - | - | -
GLCURt2rpp: glucuronate transport in via proton symport, periplasmatic | D-glucuronate [periplasm] + proton [periplasm] ⇌ D-glucuronate [cytosol] + proton [cytosol] | several | - | - | -
GLC_Dtex: D-glucose diffusion extracellular to periplasm | D-glucose [extracellular space] ⇌ D-glucose [periplasm] | several | - | - | -
GLCabcpp: D-glucose transport via ABC system, periplasmatic | ATP [cytosol] + D-glucose [periplasm] + Water [cytosol] → ADP [cytosol] + D-glucose [cytosol] + proton [cytosol] + hydrogenphosphate [cytosol] | several | 3.6.3.17 | - | -
GLCptspp: D-glucose transport via PEP:Pyr PTS, periplasmatic | D-glucose [periplasm] + Phosphoenolpyruvate [cytosol] → D-Glucose 6-phosphate [cytosol] + Pyruvate [cytosol] | several | - | - | -
GLU_Ltex: L-glutamate diffusion extracellular to periplasm | L-glutamate [extracellular space] ⇌ L-glutamate [periplasm] | several | - | - | -
GLUt2rpp: L-glutamate transport via proton symport, reversible, periplasmatic | L-glutamate [periplasm] + proton [periplasm] ⇌ L-glutamate [cytosol] + proton [cytosol] | several | - | - | -
r1144pp: Major Facilitator (Mfs) Tcdb:2.A.18.6.3, periplasmatic | L-glutamate [periplasm] + Sodium [periplasm] → L-glutamate [cytosol] + Sodium [cytosol] | several | - | - | -
GLYBtex: glycine betaine diffusion extracellular to periplasm | glycine betaine [extracellular space] ⇌ glycine betaine [periplasm] | several | - | - | -
GLYBabcpp: Glycine betaine transport via ABC system, periplasmatic | ATP [cytosol] + glycine betaine [periplasm] + Water [cytosol] → ADP [cytosol] + glycine betaine [cytosol] + proton [cytosol] + hydrogenphosphate [cytosol] | several | - | - | -
GLYCtex: Glycerol diffusion extracellular to periplasm | Glycerol [extracellular space] ⇌ Glycerol [periplasm] | several | - | - | -